One subsystem of AGORA2 Mycoplasma hominis ATCC 27545, a genome-scale metabolic model of Mycoplasma hominis ATCC 27545, version 2.01: 4 reactions and 3 genes.
Reactions are grouped by the subsystem they have in other AGORA2 strains.

- Adenine + 5-Phospho-alpha-D-ribose 1-diphosphate → AMP + Diphosphate in the cytoplasm. Adenine Phosphoribosyltransferase (EC 2.4.2.7, 2.4.2.8), encoded by MLBD4_RS02150 or MLBD4_RS02150.
- Guanine + 5-Phospho-alpha-D-ribose 1-diphosphate → GMP + Diphosphate in the cytoplasm. Guanine Phosphoribosyltransferase (EC 2.4.2.22, 2.4.2.7, 2.4.2.8), encoded by hpt.
- Hypoxanthine + 5-Phospho-alpha-D-ribose 1-diphosphate → IMP + Diphosphate in the cytoplasm. Hypoxanthine Phosphoribosyltransferase (Hypoxanthine) (EC 2.4.2.8), encoded by hpt.
- 5-Phospho-alpha-D-ribose 1-diphosphate + uracil → Diphosphate + UMP in the cytoplasm. uracil phosphoribosyltransferase (EC 2.4.2.9), encoded by (upp or upp) and unknown gene.

Subsystem: Nucleotide salvage pathway